Phenylacetate degradation in Comamonas testosteroni

Class: Aromatic compound metabolism. Proteins placed by automatic annotation (unreviewed entries).

Member: phenylacetate--CoA ligase (EC 6.2.1.30). Genes: paaF (DZC30_15775, A0A373FGJ9)
  2-phenylacetate + ATP + CoA = phenylacetyl-CoA + AMP + diphosphate [RHEA:20956]
